Organism: Kitasatospora griseola. Proteins placed by automatic annotation (unreviewed entries).

Sub-pathway: iminoaspartate from L-aspartate (oxidase route)
Step 1 of 1: L-aspartate oxidase (EC 1.4.3.16). Genes: TR51_27075 (A0A0D0PQI3)
  L-aspartate + O2 = iminosuccinate + H2O2 [RHEA:25876]

Sub-pathway: nicotinate D-ribonucleotide from nicotinate
Step 1 of 1: nicotinate phosphoribosyltransferase (EC 6.3.4.21). Genes: TR51_00140 (A0A0D0ND79), TR51_24310 (A0A0D0PIF8)
  5-phospho-alpha-D-ribose 1-diphosphate + nicotinate + ATP + H2O = nicotinate beta-D-ribonucleotide + ADP + phosphate + diphosphate [RHEA:36163]

Sub-pathway: quinolinate from L-kynurenine
Step 2 of 3: kynureninase (EC 3.7.1.3). Genes: kynU (TR51_22445, A0A0D0PNA3)
  3-hydroxy-L-kynurenine + H2O = 3-hydroxyanthranilate + L-alanine + H(+) [RHEA:25143]
  L-kynurenine + H2O = anthranilate + L-alanine + H(+) [RHEA:16813]

Sub-pathway: quinolinate from iminoaspartate
Step 1 of 1: quinolinate synthase (EC 2.5.1.72). Genes: nadA (TR51_21555, A0A0D0PHC0)
  iminosuccinate + dihydroxyacetone phosphate = quinolinate + phosphate + 2 H2O + H(+) [RHEA:25888]

Sub-pathway: nicotinate D-ribonucleotide from quinolinate
Step 1 of 1: nicotinate-nucleotide diphosphorylase (carboxylating) (EC 2.4.2.19). Genes: TR51_27080 (A0A0D0PVR7)
  nicotinate beta-D-ribonucleotide + CO2 + diphosphate = quinolinate + 5-phospho-alpha-D-ribose 1-diphosphate + 2 H(+) [RHEA:12733]

Sub-pathway: deamido-NAD(+) from nicotinate D-ribonucleotide
Step 1 of 1: nicotinate-nucleotide adenylyltransferase (EC 2.7.7.18). Genes: nadD (TR51_23255, A0A0D0PU36)
  nicotinate beta-D-ribonucleotide + ATP + H(+) = deamido-NAD(+) + diphosphate [RHEA:22860]

Sub-pathway: NAD(+) from deamido-NAD(+) (L-Gln route)
Step 1 of 1: NAD(+) synthase (glutamine-hydrolyzing) (EC 6.3.5.1). Genes: nadE (TR51_22025, A0A0D0N6Y3)
  deamido-NAD(+) + L-glutamine + ATP + H2O = L-glutamate + AMP + diphosphate + NAD(+) + H(+) [RHEA:24384]

Pathway: NAD(+) biosynthesis (cofactor biosynthesis) in Kitasatospora griseola.
